A KEGG organism pathway
Organism: Actinosynnema pretiosum (Prokaryotes > Bacteria > Actinomycetota > Actinosynnema)
Derived from the reference map by orthology, which does not show that the pathway is active here.

Genes
CNX65_16205: 3-hydroxyacyl-CoA dehydrogenase [K16024]
CNX65_16210: methoxymalonate biosynthesis protein [K16025]
CNX65_16215: acyl-CoA dehydrogenase [K16026; EC 1.2.99.11]
CNX65_16220: hypothetical protein [K16027]
CNX65_16225: SAM-dependent methyltransferase [K16028]
CNX65_16270: polyketide synthase [K16029]
CNX65_16150: polyketide synthase [K16031]
CNX65_16185: acetyltransferase [K15466]
CNX65_16200: tryptophan halogenase [K16033]
CNX65_16140: hypothetical protein [K16034]
CNX65_16245: carbamoyltransferase [K16035; EC 2.1.3.-]
CNX65_16235: acyltransferase [K16036]
CNX65_16195: FAD-binding monooxygenase [K16037]
CNX65_16190: SAM-dependent methyltransferase [K16038; EC 2.1.1.-]

Name of this pathway: Type I polyketide structures - Actinosynnema pretiosum
KEGG pathway apre01052
Class: Metabolism > Metabolism of terpenoids and polyketides
